One subsystem of EMBL GEMs Sphingorhabdus flavimaris SMR4y, a genome-scale metabolic model of Sphingorhabdus flavimaris SMR4y: 12 reactions and 6 genes.
The model file names no subsystems; reactions are grouped by the subsystem or pathway that their identifiers have in BiGG, VMH, KEGG or MetaCyc, so a group may be only a fragment of its pathway.

- H2O + Two linked disacharide pentapeptide and tripeptide murein units (uncrosslinked, middle of chain) -> D-Alanine + Two linked disacharide tetrapeptide and tripeptide murein units (uncrosslinked, middle of chain) in the periplasm. Murein D,D-carboxypeptidase (murein5p3p) (periplasm) (EC 3.4.16.4), encoded by WP_089132383.1.
- H2O + Two linked disacharide tetrapeptide and tripeptide murein units (uncrosslinked, middle of chain) -> D-Alanine + Two linked disacharide tripeptide murein units (uncrosslinked, middle of chain) in the periplasm. Murein L,D-carboxypeptidase (murein4p3p) (periplasm) (EC 3.4.17.13), no gene assigned.
- 2 Undecaprenyl-diphospho-N-acetylmuramoyl-(N-acetylglucosamine)-L-ala-D-glu-meso-2,6-diaminopimeloyl-D-ala-D-ala [cytosol] -> 2 H+ [cytosol] + 2 Undecaprenyl diphosphate [cytosol] + Two linked disacharide pentapeptide murein units (uncrosslinked, middle of chain) [periplasm]. Murein polymerizing transglycosylase, encoded by WP_089132183.1 or WP_089132470.1 or WP_089133617.1.
- Two linked disacharide pentapeptide murein units (uncrosslinked, middle of chain) -> D-Alanine + Two disacharide linked murein units, pentapeptide crosslinked tetrapeptide (A2pm->D-ala) (middle of chain) in the periplasm. Murein crosslinking transpeptidase 1A:(A2pm->D-ala) (periplasm), encoded by WP_089131790.1 or WP_089132470.1 or WP_089132517.1.
- H2O + Two disacharide linked murein units, pentapeptide crosslinked tetrapeptide (A2pm->D-ala) (middle of chain) -> D-Alanine + Two disacharide linked murein units, tetrapeptide corsslinked tetrapeptide (A2pm->D-ala) (middle of chain) in the periplasm. Murein D,D-carboxypeptidase (murein5px4p) (periplasm) (EC 3.4.16.4), encoded by WP_089132383.1.
- Two linked disacharide pentapeptide murein units (uncrosslinked, middle of chain) -> D-Alanyl-D-alanine + Two disacharide linked murein units, pentapeptide corsslinked tripeptide (A2pm->A2pm) (middle of chain) in the periplasm. Murein crosslinking transpeptidase 1B:(A2pm->A2pm) (periplasm), encoded by WP_089132470.1 or WP_089132517.1.
- H2O + Two linked disacharide pentapeptide murein units (uncrosslinked, middle of chain) -> D-Alanine + Two linked disacharide pentapeptide and tetrapeptide murein units (uncrosslinked, middle of chain) in the periplasm. Murein D,D-carboxypeptidase (murein5p5p) (periplasm) (EC 3.4.16.4), encoded by WP_089132383.1.
- H2O + Two linked disacharide pentapeptide and tetrapeptide murein units (uncrosslinked, middle of chain) -> D-Alanine + Two linked disacharide tetrapeptide murein units (uncrosslinked, middle of chain) in the periplasm. Murein D,D-carboxypeptidase (murein5p4p) (periplasm) (EC 3.4.16.4), encoded by WP_089132383.1.
- H2O + Two linked disacharide tetrapeptide murein units (uncrosslinked, middle of chain) -> D-Alanine + Two linked disacharide tetrapeptide and tripeptide murein units (uncrosslinked, middle of chain) in the periplasm. Murein L,D-carboxypeptidase (murein4p4p) (periplasm) (EC 3.4.17.13), no gene assigned.
- Undecaprenyl-diphospho-N-acetylmuramoyl-(N-acetylglucosamine)-L-ala-D-glu-meso-2,6-diaminopimeloyl-D-ala-D-ala [cytosol] + Two linked disacharide pentapeptide murein units (uncrosslinked, middle of chain) [periplasm] -> H+ [cytosol] + Undecaprenyl diphosphate [cytosol] + Three linked disacharide pentapeptide murein units (uncrosslinked, middle of chain) [periplasm]. Murein polymerizing transglycosylase 2 (three linked units), encoded by WP_089132470.1.
- Three linked disacharide pentapeptide murein units (uncrosslinked, middle of chain) -> 2 D-Alanine + Three disacharide linked murein units (pentapeptide crosslinked tetrapeptide (A2pm->D-ala) tetrapeptide corsslinked tetrapeptide (A2pm->D-ala)) (middle of chain) in the periplasm. Murein crosslinking transpeptidase 1A:(A2pm->D-ala) (periplasm), encoded by WP_089131790.1 or WP_089132470.1 or WP_089132517.1.
- H2O + Three disacharide linked murein units (pentapeptide crosslinked tetrapeptide (A2pm->D-ala) tetrapeptide corsslinked tetrapeptide (A2pm->D-ala)) (middle of chain) -> D-Alanine + Three disacharide linked murein units (tetrapeptide crosslinked tetrapeptide (A2pm->D-ala) & tetrapeptide corsslinked tetrapeptide (A2pm->D-ala)) (middle of chain) in the periplasm. Murein D,D-carboxypeptidase (murein5px4px4p) (periplasm) (EC 3.4.16.4), encoded by WP_089132383.1.

Subsystem: Murein Biosynthesis